Glycolysis in Blautia luti

Class: Carbohydrate degradation. Proteins placed by automatic annotation (unreviewed entries).

Sub-pathway: D-glyceraldehyde 3-phosphate and glycerone phosphate from D-glucose
Step 2 of 4: glucose-6-phosphate isomerase (EC 5.3.1.9). Genes: pgi (RSSSTS7063_00490, A0A564W5E7)
  alpha-D-glucose 6-phosphate = beta-D-fructose 6-phosphate [RHEA:11816]
Step 3 of 4: diphosphate--fructose-6-phosphate 1-phosphotransferase (EC 2.7.1.90). Genes: pfp (RSSSTS7063_02163, A0A564VEW1)
  beta-D-fructose 6-phosphate + diphosphate = beta-D-fructose 1,6-bisphosphate + phosphate + H(+) [RHEA:13613]
Step 3 of 4: 6-phosphofructokinase (EC 2.7.1.11). Genes: pfkA_1 (RSSSTS7063_02568, A0A564VLH2), pfkA_2 (RSSSTS7063_02690, A0A564VNQ9)
  beta-D-fructose 6-phosphate + ATP = beta-D-fructose 1,6-bisphosphate + ADP + H(+) [RHEA:16109]

Sub-pathway: D-glyceraldehyde 3-phosphate from glycerone phosphate
Step 1 of 1: triose-phosphate isomerase (EC 5.3.1.1). Genes: tpiA_1 (RSSSTS7063_00321, A0A564W5P6)
  D-glyceraldehyde 3-phosphate = dihydroxyacetone phosphate [RHEA:18585]

Sub-pathway: pyruvate from D-glyceraldehyde 3-phosphate
Step 2 of 5: phosphoglycerate kinase (EC 2.7.2.3). Genes: pgk (RSSSTS7063_00322, A0A564W555)
  (2R)-3-phosphoglycerate + ATP = (2R)-3-phospho-glyceroyl phosphate + ADP [RHEA:14801]
Step 3 of 5: phosphoglycerate mutase (2,3-diphosphoglycerate-dependent) (EC 5.4.2.11); phosphoglycerate mutase (2,3-diphosphoglycerate-independent) (EC 5.4.2.12). Genes: gpmI (RSSSTS7063_00316, A0A564W6U6)
  (2R)-2-phosphoglycerate = (2R)-3-phosphoglycerate [RHEA:15901]
Step 4 of 5: phosphopyruvate hydratase (EC 4.2.1.11). Genes: eno_1 (RSSSTS7063_02472, A0A564VLK0), eno_2 (RSSSTS7063_02784, A0A564VQZ7)
  (2R)-2-phosphoglycerate = phosphoenolpyruvate + H2O [RHEA:10164]
Step 5 of 5: pyruvate kinase (EC 2.7.1.40). Genes: pyk (RSSSTS7063_01160, A0A564W970)
  pyruvate + ATP = phosphoenolpyruvate + ADP + H(+) [RHEA:18157]
